allantoin degradation to ureidoglycolate II (ammonia producing)

Organism: Daucus carota subsp. Sativus
Source: CarrotCyc enzyme list, placed on PMN pathways by enzyme name (computationally predicted pathway/genome database)

Steps:
1. (S)-(+)-allantoin [out] + H+ [out] => (S)-(+)-allantoin [in] + H+ [in] (TRANS-RXN0-444; location: inner membrane (sensu Gram-negative Bacteria))
   no enzyme is linked to this step in the database
2. (S)-(+)-allantoin + H2O => H+ + allantoate (EC 3.5.2.5; ALLANTOINASE-RXN)
   enzyme: allantoinase, encoded by DCAR_004080
3. 2 H+ + allantoate + H2O => (S)-ureidoglycine + ammonium + CO2 (EC 3.5.3.9; ALLANTOATE-DEIMINASE-RXN)
   enzyme: allantoate amidohydrolase, encoded by DCAR_004342
4. (S)-ureidoglycine + H2O => (S)-ureidoglycolate + ammonium (EC 3.5.3.26; URUR-RXN)
   enzyme: (S)-ureidoglycine aminohydrolase, encoded by DCAR_008330

Genes (3): DCAR_004080, DCAR_004342, DCAR_008330

Identifier: PWY-5698
Pathway class: Allantoin Degradation
Part of: allantoin degradation to glyoxylate II
Evidence in the reference record: experimental

Summary (from the reference record of this pathway):
Many organisms that degrade (S)-(+)-allantoin do so with the concomitant production of ammonia. There are two steps in which ammonia can form during allantoin degradation, and the first of them is the conversion of allantoate to (S)-ureidoglycolate by the enzyme allantoate amidohydrolase, which occurs via the intermediate a (-)-ureidoglycine. Other organisms can perform this conversion in a single step with production of urea (see allantoin degradation to ureidoglycolate I (urea producing)).
